Target: Prap1
Organism: Rattus norvegicus (translated from human by orthology)
Identifier: Q9ES75
Protein name: Proline-rich acidic protein 1

Regulation collected from pathway and interaction resources:
- Signalling regulators without a cited paper, each inhibits Prap1: A2m, Serpina1, Serpine1 [KEGG]
- Tp53 (Cellular tumor antigen p53) induces transcription of Prap1 [ExTRI, NTNU.Curated; PMID 23235459]
- Binding partners, no direction known: A0A8I5ZR21 [HuRI, IntAct; PMID 25416956, 32296183]; Ubqln1 [HuRI, IntAct; PMID 25416956, 32296183]